Glutaminase liver isoform, mitochondrial (Putative glutaminase 2, glna-2, UniProt Q19013)

Organism: Caenorhabditis elegans
EC: 3.5.1.2

Reactions catalysed
L-Glutamine + Water => L-Glutamic acid + Ammonia